nitrate reduction IX (dissimilatory) in Roseitalea porphyridii
Subsystem of Roseitalea-porphyridii (paromita98/RECONSTRUCTION-OF-GENOME-SCALE-METABOLIC-MODEL), a genome-scale metabolic model of Roseitalea porphyridii. It holds 7 reactions and 1 gene.

1. glycerol-3-phosphate dehydrogenase (menaquinone 7) (rxn05739_c0), EC 1.1.5.3
   Glycerol-3-phosphate + Menaquinone 7 → Glycerone-phosphate + mql7  (cytosol)
   Genes: NZ_CP036532_1_2306338_2307807

2. sn-glycerol 3-phosphate:ubiquinone-8 oxidoreductase (rxn08556_c0), EC 1.1.5.3
   Glycerol-3-phosphate + Ubiquinone-8 → Glycerone-phosphate + Ubiquinol-8  (cytosol)
   Genes: NZ_CP036532_1_2306338_2307807

3. glycerol-3-phosphate dehydrogenase (menaquinone-8) (rxn08557_c0), EC 1.1.5.3
   Glycerol-3-phosphate + Menaquinone 8 → Glycerone-phosphate + Menaquinol 8  (cytosol)
   Genes: NZ_CP036532_1_2306338_2307807

4. anaerobic glycerol-3-phosphate dehydrogenase (rxn08558_c0), EC 1.1.5.3
   Glycerol-3-phosphate + 2-Demethylmenaquinone 8 → Glycerone-phosphate + 2-Demethylmenaquinol 8  (cytosol)
   Genes: NZ_CP036532_1_2306338_2307807

5. glycerol-3-phosphate dehydrogenase (methylmenaquinone 7) (rxn13709_c0), EC 1.1.5.3
   Glycerol-3-phosphate + methylmenaquinone 7 → Glycerone-phosphate + methymenaquinol 7  (cytosol)
   Genes: NZ_CP036532_1_2306338_2307807

6. sn-glycerol 3-phosphate:ubiquinone oxidoreductase (rxn14017_c0), EC 1.1.5.3
   Glycerol-3-phosphate + Q → Glycerone-phosphate + QH2  (cytosol)
   Genes: NZ_CP036532_1_2306338_2307807

7. sn-glycerol 3-phosphate:quinone oxidoreductase (rxn14229_c0), EC 1.1.5.3
   Glycerol-3-phosphate + Chinone → Glycerone-phosphate + Quinol  (cytosol)
   Genes: NZ_CP036532_1_2306338_2307807